L-tyrosine biosynthesis III

Organism: Oryza glaberrima
Source: OglaberrimaCyc enzyme list, placed on PMN pathways by enzyme name (computationally predicted pathway/genome database)

Reactions in order:
1. chorismate => prephenate (EC 5.4.99.5; CHORISMATEMUT-RXN)
   enzyme: chorismate mutase, encoded by ORGLA08G0141500, ORGLA02G0056700, ORGLA01G0260400, ORGLA12G0203300
2. prephenate + L-aspartate <=> L-arogenate + oxaloacetate (EC 2.6.1.78; PREPHENATE-ASP-TRANSAMINE-RXN)
   no enzyme is linked to this step in the database
3. prephenate + L-glutamate <=> L-arogenate + 2-oxoglutarate (EC 2.6.1.79; PREPHENATE-TRANSAMINE-RXN)
   no enzyme is linked to this step in the database
   follows step 1
4. L-arogenate + NAD+ => L-tyrosine + CO2 + NADH (EC 1.3.1.43; CYCLOHEXADIENYL-DEHYDROGENASE-RXN)
   enzyme: arogenate dehydrogenase, encoded by ORGLA06G0226700, ORGLA06G0226900, ORGLA06G0147500
   follows step 2

Genes (7): ORGLA08G0141500, ORGLA02G0056700, ORGLA01G0260400, ORGLA12G0203300, ORGLA06G0226700, ORGLA06G0226900, ORGLA06G0147500

Identifier: PWY-6120
Pathway class: L-tyrosine Biosynthesis
Expected taxonomic range: Embryophyta; Fungi; Bacteria
References: PMID 12354106, 4206476, 4379953, 15171683, 2590341

Summary (from the reference record of this pathway):
General Background The three aromatic amino acids, L-tryptophan, L-tyrosine, and L-phenylalanine, derived from the common precursor chorismate, are constituents of proteins, and precursors of many plant secondary metabolites. Two steps are required for conversion of prephenate to L-tyrosine: a dehydrogenation/decarboxylation and a transamination. Two possible routes for this conversion are known. In the route described in tyrosine biosynthesis I the decarboxylation occurs first, resulting in the intermediate 4-hydroxyphenylpyruvate, followed by a transamination to L-tyrosine. In the second route, described here, transamination occurs first, resulting in formation of L-arogenate, which is subsequently decarboxylated to L-tyrosine. While the first route has been confirmed in many microorganisms, including E.coli and yeast, some other bacteria, including cyanobacteria, as well as many plants, employ the arogenate route [PMID 4206476, 3298985]. The two routes have been reported to co-exist in many microorganisms. In addition, the 4-hydroxyphenylpyruvate route cannot be completely ruled out for plants based on these facts: 1) early studies detected prephenate dehydrogenase activity in mung bean shoots [PMID 4379953]. 2) the Arabidopsis arogenate dehydrogenase TyrAAT2 presents a weak prephenate dehydrogenase activity [PMID 12354106], even though the high Km for prephenate and low specific activity of prephenate dehydrogenase reaction indicates the reaction is unlikely physiologically significant. Two types of arogenate dehydrogenase are known, that utilze either NADP+ or NAD+. These two types are described by the pathways tyrosine biosynthesis II and tyrosine biosynthesis III, respectively. About This Pathway The two key reactions in this pathway are catalyzed by the enzymes prephenate aminotransferase and arogenate dehydrogenase, respectively. Arogenate is the branch-point and the immediate precursor for the synthesis of both tyrosine and phenylalanine. Arogenate dehydrogenase is the key enzyme channeling arogenate towards tyrosine synthesis. Its activity is strongly feedback inhibited by tyrosine. The Arabidopsis arogenate dehydrogenase [PMID 12354106], as well as the enzyme from the cyanobacterium Synechocystis sp. PCC 6803 [PMID 15171683], are strictly NADP-dependent (see tyrosine biosynthesis II). The enzymes from maize and the actinobacterium Actinoplanes missouriensis [PMID 2590341] are strictly NAD-dependent.
